Prostaglandin biosynthesis in Cicer arietinum

Class: Lipid metabolism. Proteins placed by automatic annotation (unreviewed entries).

Member: prostaglandin-E synthase (EC 5.3.99.3). Genes: LOC101502564 (A0A1S2Y891), LOC101491202 (A0A1S2Z098)
  prostaglandin H2 = prostaglandin E2 [RHEA:12893]
  prostaglandin H2 = (12S)-hydroxy-(5Z,8E,10E)-heptadecatrienoate + malonaldehyde [RHEA:48644]
